Tetrahydrofolate interconversion in Kingella negevensis

Class: One-carbon metabolism. Proteins placed by automatic annotation (unreviewed entries).

Member: glycine hydroxymethyltransferase (EC 2.1.2.1). Genes: glyA2 (KEBURONENSIS_00858, A0A238T9U3)
  (6R)-5,10-methylene-5,6,7,8-tetrahydrofolate + glycine + H2O = (6S)-5,6,7,8-tetrahydrofolate + L-serine [RHEA:15481]
Member: formate--tetrahydrofolate ligase (EC 6.3.4.3). Genes: fhs (KEBURONENSIS_00442, A0A238HIH1)
  (6S)-5,6,7,8-tetrahydrofolate + formate + ATP = (6R)-10-formyltetrahydrofolate + ADP + phosphate [RHEA:20221]
Member: methylenetetrahydrofolate dehydrogenase (NADP(+)) (EC 1.5.1.5); methenyltetrahydrofolate cyclohydrolase (EC 3.5.4.9). Genes: folD (KEBURONENSIS_01058, A0A238T9K7)
  (6R)-5,10-methylene-5,6,7,8-tetrahydrofolate + NADP(+) = (6R)-5,10-methenyltetrahydrofolate + NADPH [RHEA:22812]
  (6R)-5,10-methenyltetrahydrofolate + H2O = (6R)-10-formyltetrahydrofolate + H(+) [RHEA:23700]
